Virion - Hepatitis viruses - Papilio machaon (common yellow swallowtail)
KEGG pathway pmac03272
Organism: Papilio machaon (common yellow swallowtail) (Eukaryotes > Animals > Insects > Lepidoptera)
The steps and any description are KEGG's general ones. This genome's genes are matched to them by orthology.
Class: Genetic Information Processing > Information processing in viruses

Genes
* Egfr (106717252): epidermal growth factor receptor isoform X1 [K04361; EC 2.7.10.1]
* emp (106708350): scavenger receptor class
* dsb (106708357): scavenger receptor class
* 106716159: scavenger receptor class
* 106719412: scavenger receptor class
* SCRB3 (106719509): protein croquemort-like isoform X1 [K13885]
* SCRB4 (106719511): protein croquemort-like isoform X1 [K13885]
* 106721274: lysosome membrane protein 2-like [K13885]
* 106721302: lysosome membrane protein 2-like [K13885]
* Tsp2A (106710586): CD9 antigen [K06460]
* 106714281: venom dipeptidyl peptidase 4-like isoform X1 [K01278; EC 3.4.14.5]
* 106715700: venom dipeptidyl peptidase 4-like isoform X1 [K01278; EC 3.4.14.5]
* Ist1 (106715987): IST1 homolog [K19476]
* Chmp1 (106710959): charged multivesicular body protein 1b [K12197]
* shrb (106721178): charged multivesicular body protein 4b [K12194]
* 106713091: charged multivesicular body protein 7 [K15053]
* Vps4 (106718692): vacuolar protein sorting-associated protein 4A [K12196]
* 106708435: leukocyte surface antigen CD53-like isoform X1 [K06497]
* 106718470: tetraspanin-4-like [K06497]
* 106718496: leukocyte surface antigen CD53-like [K06497]
* 106718549: CD63 antigen-like [K06497]
* 106718550: CD63 antigen-like isoform X1 [K06497]
* 106718566: CD63 antigen isoform X1 [K06497]
* TSG101 (106715773): tumor susceptibility gene 101 protein [K12183]
